EMBL GEMs Mycobacterium riyadhense DSM 45176: Tyrosine metabolism
Organism: Mycobacterium riyadhense DSM 45176
3 reactions and 4 genes.
The model file names no subsystems; reactions are grouped by the subsystem or pathway that their identifiers have in BiGG, VMH, KEGG or MetaCyc, so a group may be only a fragment of its pathway.

1. 4 carboxy 2 hydroxymuconate 6 semialdehyde dehydrogenase, EC 1.2.1.60
   H2O + NAD+ + 2-Hydroxy-5-carboxymethylmuconate-Semialdehyde => 2 H+ + NADH + 5-Carboxymethyl-2-hydroxymuconate  (cytosol)

2. 2-hydroxyhepta-2,4-diene-1,7-dioate isomerase
   2-Hydroxyhepta-2-4-dienedioate <=> 2-Oxohept-3-ene-1,7-dioate  (cytosol)
   Genes: AADZ78_RS15140 [WP_085250157_1] or AADZ78_RS27765 [WP_085250287_1] or AADZ78_RS08160 [WP_085253566_1]

3. 2-oxo-hept-3-ene-1,7-dioate hydratase, EC 4.2.1.-
   H2O + 2-Oxohept-3-ene-1,7-dioate => 2,4-Dihydroxyhept-2-enedioate  (cytosol)
   Genes: AADZ78_RS24615 [WP_085251128_1]